A KEGG organism pathway
Organism: Gloeobacter violaceus (Prokaryotes > Bacteria > Cyanobacteriota > Gloeobacter)
Derived from the reference map by orthology, which does not show that the pathway is active here.

## Reaction sequence 1
Step 1: Glycerone phosphate <=> D-Glyceraldehyde 3-phosphate. D-Glyceraldehyde 3-phosphate <=> Glycerone phosphate (R01015, EC 5.3.1.1). Catalysed by triosephosphate isomerase (TIM): tpi (gll1040).
Step 2: D-Glyceraldehyde 3-phosphate <=> 3-Phospho-D-glyceroyl phosphate. D-Glyceraldehyde 3-phosphate + Orthophosphate + NAD+ <=> 3-Phospho-D-glyceroyl phosphate + NADH + H+ (R01061, EC 1.2.1.12, 1.2.1.59). Catalysed by glyceraldehyde 3-phosphate dehydrogenase (phosphorylating): gap1 (gll3325); glyceraldehyde-3-phosphate dehydrogenase (NAD(P)+) (phosphorylating): gap1 (glr0530). Alternatively: D-Glyceraldehyde 3-phosphate + Orthophosphate + NADP+ <=> 3-Phospho-D-glyceroyl phosphate + NADPH + H+ (R01063, EC 1.2.1.59). Catalysed by glyceraldehyde-3-phosphate dehydrogenase (NAD(P)+) (phosphorylating): gap1.
Step 3: 3-Phospho-D-glyceroyl phosphate <=> 3-Phospho-D-glycerate. ATP + 3-Phospho-D-glycerate <=> ADP + 3-Phospho-D-glyceroyl phosphate (R01512, EC 2.7.2.3). Catalysed by phosphoglycerate kinase: pgk (glr2313).
Step 4: 3-Phospho-D-glycerate <=> 2-Phospho-D-glycerate. 2-Phospho-D-glycerate <=> 3-Phospho-D-glycerate (R01518, EC 5.4.2.11, 5.4.2.12). Catalysed by 2,3-bisphosphoglycerate-dependent phosphoglycerate mutase: gll1596, gll1875; 2,3-bisphosphoglycerate-independent phosphoglycerate mutase: gll0756.
Step 5: 2-Phospho-D-glycerate <=> Phosphoenolpyruvate. 2-Phospho-D-glycerate <=> Phosphoenolpyruvate + H2O (R00658, EC 4.2.1.11). Catalysed by enolase 1/2/3: gll2121.
Step 6: Phosphoenolpyruvate => Pyruvate. ATP + Pyruvate <=> ADP + Phosphoenolpyruvate (R00200, EC 2.7.1.40). Catalysed by pyruvate kinase: ORF_ID:gll1999 (gll1999), gll3323, gll3495.

## Reaction sequence 2
Step 1: Pyruvate + Thiamin diphosphate => 2-(alpha-Hydroxyethyl)thiamine diphosphate. Pyruvate + Thiamin diphosphate <=> 2-(alpha-Hydroxyethyl)thiamine diphosphate + CO2 (R00014, EC 1.2.4.1). Catalysed by pyruvate dehydrogenase E1 component subunit alpha: glr1529, glr2844; pyruvate dehydrogenase E1 component subunit beta: glr1530, glr2846.
Step 2: 2-(alpha-Hydroxyethyl)thiamine diphosphate + Enzyme N6-(lipoyl)lysine <=> [Dihydrolipoyllysine-residue acetyltransferase] S-acetyldihydrolipoyllysine + Thiamin diphosphate (R03270, EC 1.2.4.1). Catalysed by pyruvate dehydrogenase E1 component subunit alpha: glr1529, glr2844; pyruvate dehydrogenase E1 component subunit beta: glr1530, glr2846.
Step 3: [Dihydrolipoyllysine-residue acetyltransferase] S-acetyldihydrolipoyllysine <=> Acetyl-CoA + Enzyme N6-(dihydrolipoyl)lysine. Acetyl-CoA + Enzyme N6-(dihydrolipoyl)lysine <=> CoA + [Dihydrolipoyllysine-residue acetyltransferase] S-acetyldihydrolipoyllysine (R02569, EC 2.3.1.12). Catalysed by pyruvate dehydrogenase E2 component (dihydrolipoyllysine-residue acetyltransferase): gll2569.
* Alternative to steps 1-3: Pyruvate => Acetyl-CoA. Pyruvate + CoA + NAD+ <=> Acetyl-CoA + CO2 + NADH + H+ (R00209, EC 1.2.1.104). Catalysed by pyruvate dehydrogenase E1 component subunit alpha: glr1529, glr2844; pyruvate dehydrogenase E1 component subunit beta: glr1530, glr2846; dihydrolipoyl dehydrogenase: glr3029; pyruvate dehydrogenase E2 component (dihydrolipoyllysine-residue acetyltransferase): gll2569.
Step 4: Enzyme N6-(dihydrolipoyl)lysine <=> Enzyme N6-(lipoyl)lysine. Enzyme N6-(dihydrolipoyl)lysine + NAD+ <=> Enzyme N6-(lipoyl)lysine + NADH + H+ (R07618, EC 1.8.1.4). Catalysed by dihydrolipoyl dehydrogenase: glr3029.

## Reaction sequence 3 (genes listed for only part of it)
Step 1: alpha-D-Glucose => alpha-D-Glucose 6-phosphate. ATP + alpha-D-Glucose <=> ADP + alpha-D-Glucose 6-phosphate (R01786, EC 2.7.1.2). Catalysed by glucokinase: gll1169; glucokinase: gll3630.
Step 2: alpha-D-Glucose 6-phosphate <=> D-Fructose 6-phosphate (R13199, EC 5.3.1.9). Catalysed by glucose-6-phosphate isomerase: gll1692.
Step 3: D-Fructose 6-phosphate => D-Fructose 1,6-bisphosphate. Reaction R00756 or R05805. No gene is listed for this step.
Step 4: D-Fructose 1,6-bisphosphate <=> Glycerone phosphate + D-Glyceraldehyde 3-phosphate (R01068, EC 4.1.2.13). Catalysed by fructose-bisphosphate aldolase, class II: fda (gll0752); fructose-bisphosphate aldolase, class I: fda (gll1025).
Step 5: Glycerone phosphate <=> D-Glyceraldehyde 3-phosphate. Reaction R01015 (tpi), as in step 1 of reaction sequence 1.
Step 6: D-Glyceraldehyde 3-phosphate <=> 3-Phospho-D-glyceroyl phosphate. Reaction R01061 (gap1), as in step 2 of reaction sequence 1. Alternatively: Reaction R01063 (gap1), as in step 2 of reaction sequence 1.
Step 7: 3-Phospho-D-glyceroyl phosphate <=> 3-Phospho-D-glycerate. Reaction R01512 (pgk), as in step 3 of reaction sequence 1.
Step 8: 3-Phospho-D-glycerate <=> 2-Phospho-D-glycerate. Reaction R01518 (gll1596, gll1875, gll0756), as in step 4 of reaction sequence 1.
Step 9: 2-Phospho-D-glycerate <=> Phosphoenolpyruvate. Reaction R00658 (gll2121), as in step 5 of reaction sequence 1.
Step 10: Phosphoenolpyruvate => Pyruvate. Reaction R00200 (ORF_ID:gll1999, gll3323, gll3495), as in step 6 of reaction sequence 1.

## Further reactions
* D-Fructose 1,6-bisphosphate => D-Fructose 6-phosphate. D-Fructose 1,6-bisphosphate + H2O <=> D-Fructose 6-phosphate + Orthophosphate (R00762, EC 3.1.3.11). Catalysed by fructose-1,6-bisphosphatase I: fbp (glr3129); fructose-1,6-bisphosphatase II / sedoheptulose-1,7-bisphosphatase: fbp (glr3342).
* beta-D-Glucose => beta-D-Glucose 6-phosphate. ATP + beta-D-Glucose <=> ADP + beta-D-Glucose 6-phosphate (R01600, EC 2.7.1.2). Catalysed by glucokinase: gll1169; glucokinase: gll3630.
* alpha-D-Glucose 6-phosphate <=> beta-D-Glucose 6-phosphate (R02739, EC 5.3.1.9). Catalysed by glucose-6-phosphate isomerase: gll1692.
* alpha-D-Glucose 6-phosphate <=> beta-D-Fructose 6-phosphate (R02740, EC 5.3.1.9). Catalysed by glucose-6-phosphate isomerase: gll1692.
* Pyruvate <=> Phosphoenolpyruvate. ATP + Pyruvate + H2O <=> AMP + Phosphoenolpyruvate + Orthophosphate (R00199, EC 2.7.9.2). Catalysed by pyruvate, water dikinase: gll1985, ORF_ID:glr2690 (glr2690).
* Acetate => Acetyl-CoA. ATP + Acetate + CoA <=> AMP + Diphosphate + Acetyl-CoA (R00235, EC 6.2.1.1). Catalysed by acetyl-CoA synthetase: gll0159.
* Acetaldehyde <=> Acetate. Acetaldehyde + NADP+ + H2O <=> Acetate + NADPH + H+ (R00711, EC 1.2.1.-). Catalysed by aldehyde dehydrogenase: gll1504.
* (S)-Lactate <=> Pyruvate. (S)-Lactate + NAD+ <=> Pyruvate + NADH + H+ (R00703, EC 1.1.1.27). Catalysed by L-lactate dehydrogenase: gll3324.
* Ethanol <=> Acetaldehyde. Ethanol + NAD+ <=> Acetaldehyde + NADH + H+ (R00754, EC 1.1.1.1). Catalysed by S-(hydroxymethyl)glutathione dehydrogenase / alcohol dehydrogenase: glr4425.
* D-Glucose 1-phosphate <=> alpha-D-Glucose 6-phosphate (R00959, EC 5.4.2.2). Catalysed by phosphoglucomutase: gll3983.

This pathway is Glycolysis / Gluconeogenesis - Gloeobacter violaceus.
KEGG pathway gvi00010
Class: Metabolism > Carbohydrate metabolism

Glycolysis is the process of converting glucose into pyruvate and generating small amounts of ATP (energy) and NADH (reducing power). It is a central pathway that produces important precursor metabolites: six-carbon compounds of glucose-6P and fructose-6P and three-carbon compounds of glycerone-P, glyceraldehyde-3P, glycerate-3P, phosphoenolpyruvate, and pyruvate. Acetyl-CoA, another important precursor metabolite, is produced by oxidative decarboxylation of pyruvate. When the enzyme genes of this pathway are examined in completely sequenced genomes, the reaction steps of three-carbon compounds from glycerone-P to pyruvate form a conserved core module, which is found in almost all organisms and which sometimes contains operon structures in bacterial genomes. Gluconeogenesis is a synthesis pathway of glucose from noncarbohydrate precursors. It is essentially a reversal of glycolysis with minor variations of alternative paths.

## Modules complete in this genome
* Glycolysis, core module involving three-carbon compounds (M00002)
* Pyruvate oxidation, pyruvate => acetyl-CoA (M00307)
